Phytoene biosynthesis in Zymoseptoria brevis

Class: Carotenoid biosynthesis. Proteins placed by automatic annotation (unreviewed entries).

Sub-pathway: all-trans-phytoene from geranylgeranyl diphosphate
Step 1 of 1: 15-cis-phytoene synthase (EC 2.5.1.32); lycopene beta-cyclase (EC 5.5.1.19). Genes: TI39_contig89g00005 (A0A0F4GY40)
  2 (2E,6E,10E)-geranylgeranyl diphosphate = 15-cis-phytoene + 2 diphosphate [RHEA:34475]
  gamma-carotene = all-trans-beta-carotene [RHEA:32239]
  all-trans-lycopene = gamma-carotene [RHEA:32219]
